Carbohydrate-active enzymes of one genome, by CAZy family (locus or protein name [GenBank protein]).
Glycoside Hydrolases (GH) in 32 proteins; GlycosylTransferases (GT) in 28 proteins; Carbohydrate Esterases (CE) in 2 proteins; Carbohydrate-Binding Modules (CBM) in 10 proteins

GH2 (3): QEV66_10105 (UidA) [WZJ28466.1]; QEV66_00980 [WZJ28702.1]; QEV66_01335 [WZJ28768.1]
GH3 (1): QEV66_10095 [WZJ28464.1]
GH4 (1): QEV66_02495 [WZJ28982.1]
GH13 (9): QEV66_05090 [WZJ27525.1]; QEV66_02325 [WZJ28953.1]; QEV66_08830 (TreY) [WZJ28223.1]; QEV66_00280 [WZJ28569.1]; QEV66_00325 [WZJ28577.1]; QEV66_05070 [WZJ27521.1]; QEV66_00285 (TreS) [WZJ28570.1]; QEV66_01115 [WZJ28727.1]; QEV66_05295 [WZJ27566.1]
GH16 (1): QEV66_03980 [WZJ29265.1]
GH20+CBM32 (1): QEV66_01340 [WZJ28769.1]
GH29 (1): QEV66_03610 [WZJ29193.1]
GH31 (1): QEV66_05290 [WZJ27565.1]
GH33 (1): QEV66_06455 [WZJ27790.1]
GH36 (2): QEV66_03975 [WZJ29264.1]; QEV66_02595 [WZJ29000.1]
GH77 (1): QEV66_10200 (MalQ) [WZJ28483.1]
GH112 (1): QEV66_03555 (GnpA) [WZJ29182.1]
GH123 (1): QEV66_04165 [WZJ29300.1]
GT2 (11): QEV66_10255 [WZJ28491.1]; QEV66_10295 [WZJ28499.1]; QEV66_05610 [WZJ27626.1]; QEV66_10280 [WZJ28496.1]; QEV66_10265 [WZJ28493.1]; QEV66_02440 [WZJ28973.1]; QEV66_08455 [WZJ28156.1]; QEV66_05475 [WZJ27601.1]; QEV66_05460 [WZJ27598.1]; QEV66_05455 [WZJ27597.1]; QEV66_05560 [WZJ27617.1]
GT4 (8): QEV66_05505 [WZJ27606.1]; QEV66_05570 [WZJ27619.1]; QEV66_07140 [WZJ27914.1]; QEV66_05515 [WZJ27608.1]; QEV66_05530 [WZJ27611.1]; QEV66_08065 (GlgA) [WZJ28089.1]; QEV66_08760 [WZJ28215.1]; QEV66_10310 [WZJ28502.1]
GT28 (1): QEV66_09505 (MurG) [WZJ29525.1]
GT35 (1): QEV66_00245 [WZJ28562.1]
GT39 (1): QEV66_04700 [WZJ29401.1]
GT51 (2): QEV66_03100 [WZJ29094.1]; QEV66_02310 [WZJ28951.1]
GT119 (2): QEV66_02910 [WZJ29061.1]; QEV66_09510 [WZJ28352.1]
GTnc (2): QEV66_05555 [WZJ27616.1]; QEV66_05500 [WZJ27605.1]
CE9 (1): QEV66_00555 [WZJ28619.1]
CE14 (1): QEV66_04905 (McA) [WZJ29440.1]
CBM32+GH101+CBM32 (1): QEV66_00195 [WZJ28553.1]
CBM32+GH16 (1): QEV66_02575 [WZJ28996.1]
CBM32+GH20+CBM32 (1): QEV66_00190 [WZJ28552.1]
CBM48+GH13 (4): QEV66_00295 (GlgB) [WZJ28572.1]; QEV66_00235 (GlgX) [WZJ28560.1]; QEV66_08835 (TreZ) [WZJ28224.1]; QEV66_08825 (GlgX) [WZJ28222.1]
CBM50 (1): QEV66_00680 [WZJ28644.1]
CBM50+CBM50+CBM50+GH23 (1): QEV66_08970 [WZJ28251.1]

This is Trueperella pyogenes 12KM0873.